One subsystem of EMBL GEMs Bacillus bogoriensis ATCC BAA 922, a genome-scale metabolic model of Bacillus bogoriensis ATCC BAA 922: 3 reactions and 3 genes.
The model file names no subsystems; reactions are grouped by the subsystem or pathway that their identifiers have in BiGG, VMH, KEGG or MetaCyc, so a group may be only a fragment of its pathway.

reaction | equation | compartment | EC | gene rule | PMID
Glycolate oxidase | Glycolate + O2 => Glyoxylate + Hydrogen peroxide | cytosol | 1.1.3.15 | - | -
Glyoxylate oxidase | Glyoxylate + H2O + NAD+ => 2 H+ + NADH + Oxalate | cytosol | - | WP_026671949.1 or WP_026673144.1 | -
Glycine oxidase | Glycine + H2O + O2 => Glyoxylate + Hydrogen peroxide + Ammonium | cytosol | 1.4.3.19, 1.4.3.3 | WP_026674726.1 | -

Genes: WP_026671949.1, WP_026673144.1, WP_026674726.1

Subsystem: Glyoxylate and dicarboxylate metabolism